RNA biosynthesis > DNA-dependent RNA polymerase (Pol) complexes > Pol I-V shared regulatory components > subunit 9
Fragaria vesca, MapMan bin assignment (PLAZA 5.0)

Identifier: 15.1.6.7
Parent bin: RNA biosynthesis > DNA-dependent RNA polymerase (Pol) complexes > Pol I-V shared regulatory components

Genes assigned to this bin (2):
- FvH4_3g15650
- FvH4_4g19480
